L-arginine degradation via ADI pathway in Metabacillus lacus

Class: Amino-acid degradation. Proteins placed by automatic annotation (unreviewed entries).

Sub-pathway: carbamoyl phosphate from L-arginine
Step 1 of 2: arginine deiminase (EC 3.5.3.6). Genes: arcA (GJU40_08555, A0A7X2LYB8)
  L-arginine + H2O = L-citrulline + NH4(+) [RHEA:19597]
